S-adenosyl-L-methionine biosynthesis in Vidua macroura

Class: Amino-acid biosynthesis. Proteins placed by automatic annotation (unreviewed entries).

Sub-pathway: S-adenosyl-L-methionine from L-methionine
Step 1 of 1: methionine adenosyltransferase (EC 2.5.1.6). Genes: Mat2a (VIDMAC_R00417, A0A852DW15), Mat1a (VIDMAC_R12218, A0A852F2B3)
  L-methionine + ATP + H2O = S-adenosyl-L-methionine + phosphate + diphosphate [RHEA:21080]

Not placed at a step:
Other members. Genes: Mat2b (VIDMAC_R13624, A0A852E6X1)
